Organism: Humulus lupulus
Source: HopCyc enzyme list, placed on PMN pathways by enzyme name (computationally predicted pathway/genome database)

Reaction steps:
1. thiosulfate + hydrogen cyanide => 2 H+ + sulfite + thiocyanate (EC 2.8.1.1; location: periplasm (sensu Gram-negative Bacteria), cytosol)
   enzyme: thiosulfate sulfurtransferase, encoded by 000661F.G36, 003045F.G45

Genes (2): 000661F.G36, 003045F.G45

The pathway described above is: thiosulfate disproportionation IV (rhodanese)

Identifier: PWY-5350
Pathway class: Thiosulfate Disproportionation
Evidence in the reference record: experimental

Summary (from the reference record of this pathway):
Cyanide may be produced in plants during a number of biochemical processes including cyanogenic glucoside degradation and ethylene biosynthesis I (plants) (rev in ). Cyanide is quite toxic and plants need mechanisms to protect themselves from this compound. β-cyanoalanine synthases appear to play a primary role in cyanide detoxification in plants (shown in the cyanide degradation pathway), however, other mechansims, such as the thiosulfanate disproportionation depicted in this pathway, may also be part of the cyanide detoxification process. Although the majority of cyanide may be actively metabolised by plants, cyanide may also contribute to the regulation of several plant processes such as ethylene biosynthesis, nitrate assimiliation, and seed germination. Arabidopsis plants have been shown to have thiosulfate sulfurtransferase activity that increases during the 5th and 6th week of the plant growth period [PMID 17408957]. Several sulfurtransferase enzymes have been shown to accept thiosulfate as a substrate in vitro, including ST1 (3-mercaptopyruvate sulfurtransferase), ST2 (3-mercaptopyruvate sulfurtransferase), and ST16 (sulfurtransferase), however, based on their low activity with this substrate, these are not good candidates for participating in this pathway in vivo [PMID 12482606, 10951223]. However, STR18 shows a high degree of activity in vitro [PMID 12482606] and its expression levels are only detectable in 5 and 6 week-old plants, closely matching the rise in thiosulfate sulfurtransferase activity observed in mature plants [PMID 17408957].
